Organism: Calothrix PCC 7507, genome GCF_000316575.1 (Cyanobacteriota); 38 of 67 orthologous groups of one pathway present.

- DusA, tRNA-dihydrouridine synthase (COG0042; EC 1.3.1.91): CAL7507_RS05170 (WP_015127383.1, 351 aa), CAL7507_RS20465 (WP_015130400.1, 339 aa)
  (1) 5,6-dihydrouridine(20) in tRNA + NADP(+) = uridine(20) in tRNA + NADPH + H(+). (2) 5,6-dihydrouridine(20) in tRNA + NAD(+) = uridine(20) in tRNA + NADH + H(+)
- MiaA, tRNA A37 N6-isopentenylltransferase MiaA (COG0324; EC 2.5.1.75): CAL7507_RS13250 (WP_015128979.1, 302 aa)
  adenosine(37) in tRNA + dimethylallyl diphosphate = N(6)-dimethylallyladenosine(37) in tRNA + diphosphate
- MiaB, tRNA A37 methylthiotransferase MiaB (COG0621; EC 2.8.4.3): CAL7507_RS25620 (WP_015131394.1, 439 aa), CAL7507_RS27615 (WP_015131781.1, 454 aa)
  N(6)-dimethylallyladenosine(37) in tRNA + (sulfur carrier)-SH + AH2 + 2 S-adenosyl-L-methionine = 2-methylsulfanyl-N(6)-dimethylallyladenosine(37) in tRNA + (sulfur carrier)-H + 5'-deoxyadenosine + L-methionine + A + S-adenosyl-L-homocysteine + 2 H(+)
- MiaE, tRNA isopentenyl-2-thiomethyl-A37 hydroxylase MiaE (COG4445): CAL7507_RS02945 (WP_015126933.1, 199 aa)
- TsaB, tRNA A37 threonylcarbamoyladenosine modification protein TsaB (COG1214): CAL7507_RS04085 (WP_015127159.1, 224 aa)
- TsaC, tRNA A37 threonylcarbamoyladenosine synthetase subunit TsaC/SUA5/YrdC (COG0009; EC 2.7.7.87): CAL7507_RS04340 (WP_015127211.1, 196 aa), CAL7507_RS07300 (WP_015127808.1, 219 aa)
  L-threonine + hydrogencarbonate + ATP = L-threonylcarbamoyladenylate + diphosphate + H2O
- TsaD, tRNA A37 threonylcarbamoyltransferase TsaD (COG0533; EC 2.3.1.234): CAL7507_RS04305 (WP_015127204.1, 348 aa)
  L-threonylcarbamoyladenylate + adenosine(37) in tRNA = N(6)-L-threonylcarbamoyladenosine(37) in tRNA + AMP + H(+)
- TsaE, tRNA A37 threonylcarbamoyladenosine biosynthesis protein TsaE (COG0802): CAL7507_RS20550 (WP_015130417.1, 154 aa)
- TrmB, tRNA G46 N7-methylase TrmB (COG0220; EC 2.1.1.33): CAL7507_RS01355 (WP_015126615.1, 211 aa)
  guanosine(46) in tRNA + S-adenosyl-L-methionine = N(7)-methylguanosine(46) in tRNA + S-adenosyl-L-homocysteine
- TrmD, tRNA G37 N-methylase TrmD (COG0336; EC 2.1.1.228): CAL7507_RS03955 (WP_015127133.1, 241 aa)
  guanosine(37) in tRNA + S-adenosyl-L-methionine = N(1)-methylguanosine(37) in tRNA + S-adenosyl-L-homocysteine + H(+)
- MnmA, tRNA U34 2-thiouridine synthase MnmA/TrmU, contains the PP-loop ATPase domain (COG0482; EC 2.8.1.13): CAL7507_RS15300 (WP_015129375.1, 354 aa)
  S-sulfanyl-L-cysteinyl-[protein] + uridine(34) in tRNA + AH2 + ATP = 2-thiouridine(34) in tRNA + L-cysteinyl-[protein] + A + AMP + diphosphate + H(+)
- MnmC, tRNA U34 5-methylaminomethyl-2-thiouridine-forming methyltransferase MnmC (COG4121; EC 2.1.1.61): CAL7507_RS23255 (WP_015130936.1, 310 aa)
  5-aminomethyl-2-thiouridine(34) in tRNA + S-adenosyl-L-methionine = 5-methylaminomethyl-2-thiouridine(34) in tRNA + S-adenosyl-L-homocysteine + H(+)
- MnmE, tRNA U34 5-carboxymethylaminomethyl modifying GTPase MnmE/TrmE (COG0486): CAL7507_RS15655 (WP_015129449.1, 464 aa)
- MnmG, tRNA U34 5-carboxymethylaminomethyl modifying enzyme MnmG/GidA (COG0445): CAL7507_RS28455 (WP_015131948.1, 651 aa)
- PcnB, tRNA nucleotidyltransferase/poly(A) polymerase (COG0617; EC 2.7.7.72): CAL7507_RS04060 (WP_085952852.1, 427 aa), CAL7507_RS12405 (WP_015128817.1, 907 aa)
  a tRNA precursor + 2 CTP + ATP = a tRNA with a 3' CCA end + 3 diphosphate
- QueA, S-adenosylmethionine:tRNA-ribosyltransferase-isomerase (queuine synthetase) (COG0809; EC 2.4.99.17): CAL7507_RS02835 (WP_015126911.1, 419 aa)
  7-aminomethyl-7-carbaguanosine(34) in tRNA + S-adenosyl-L-methionine = epoxyqueuosine(34) in tRNA + adenine + L-methionine + 2 H(+)
- QueC, 7-cyano-7-deazaguanine synthase (queuosine biosynthesis) (COG0603; EC 6.3.4.20): CAL7507_RS26140 (WP_015131495.1, 225 aa)
  7-carboxy-7-carbaguanine + NH4(+) + 2 ATP = 7-cyano-7-carbaguanine + 2 AMP + 2 diphosphate + 2 H(+)
- QueD, 6-pyruvoyl-tetrahydropterin synthase (COG0720; EC 4.1.2.50): CAL7507_RS04180 (WP_015127176.1, 128 aa), CAL7507_RS18165 (WP_015129947.1, 290 aa)
  7,8-dihydroneopterin 3'-triphosphate + H2O = 6-carboxy-5,6,7,8-tetrahydropterin + triphosphate + acetaldehyde + 2 H(+)
- QueE, 7-carboxy-7-deazaguanine synthase NrdG/QueE (COG0602; EC:4.3.99.3): CAL7507_RS17215 (WP_042341386.1, 265 aa), CAL7507_RS26735 (WP_015131612.1, 207 aa)
  6-carboxy-5,6,7,8-tetrahydropterin + H(+) = 7-carboxy-7-carbaguanine + NH4(+)
- QueFC, NADPH-dependent 7-cyano-7-deazaguanine reductase QueF, C-terminal domain (COG0780; EC 1.7.1.13): CAL7507_RS26415 (WP_015131553.1, 126 aa)
  7-aminomethyl-7-carbaguanine + 2 NADP(+) = 7-cyano-7-carbaguanine + 2 NADPH + 3 H(+)
- QueG, Epoxyqueuosine reductase QueG (queuosine biosynthesis) (COG1600; EC 1.17.99.6): CAL7507_RS13685 (WP_015129065.1, 324 aa), CAL7507_RS20945 (WP_015130496.1, 446 aa)
  epoxyqueuosine(34) in tRNA + AH2 = queuosine(34) in tRNA + A + H2O
- SpoU, tRNA G18 (ribose-2'-O)-methylase SpoU (COG0566; EC 2.1.1.34): CAL7507_RS05315 (WP_015127413.1, 322 aa), CAL7507_RS19635 (WP_015130237.1, 260 aa)
  guanosine(18) in tRNA + S-adenosyl-L-methionine = 2'-O-methylguanosine(18) in tRNA + S-adenosyl-L-homocysteine + H(+)
- TadA, tRNA(Arg) A34 adenosine deaminase TadA (COG0590; EC 3.5.4.33): CAL7507_RS10725 (WP_015128495.1, 143 aa), CAL7507_RS11255 (WP_015128598.1, 141 aa), CAL7507_RS14315 (WP_015129188.1, 160 aa)
  adenosine(34) in tRNA + H2O + H(+) = inosine(34) in tRNA + NH4(+)
- RluF, tRNA(Tyr)-35 pseudouridylate synthase RluF (COG1187): CAL7507_RS03995 (WP_015127141.1, 271 aa), CAL7507_RS26080 (WP_042342526.1, 204 aa)
- Tgt, Queuine/archaeosine tRNA-ribosyltransferase (COG0343; EC 2.4.2.29): CAL7507_RS02280 (WP_015126803.1, 367 aa)
  7-aminomethyl-7-carbaguanine + guanosine(34) in tRNA = 7-aminomethyl-7-carbaguanosine(34) in tRNA + guanine
- Thg1, tRNA(His) 5'-end guanylyltransferase (COG4021; EC 2.7.7.79): CAL7507_RS16810 (WP_015129685.1, 257 aa)
  a 5'-end ribonucleotide-tRNA(His) + GTP + ATP + H2O = a 5'-end phospho-guanosine-ribonucleotide-tRNA(His) + AMP + 2 diphosphate + H(+)
- TilS, tRNA(Ile)-lysidine synthase TilS/MesJ or tRNA-C32 2-thiocytidine synthase TtcA (COG0037; EC 6.3.4.19;EC 2.8.1.-): CAL7507_RS10405 (WP_015128429.1, 356 aa), CAL7507_RS32835 (WP_015131472.1, 394 aa)
  cytidine(34) in tRNA(Ile2) + L-lysine + ATP = lysidine(34) in tRNA(Ile2) + AMP + diphosphate + H(+)
- Trm4, tRNA-C34 or C48 C5-methylase Trm4/Trm9 (COG0144; EC:2.1.1.229;EC 2.1.1.-): CAL7507_RS22415 (WP_015130771.1, 451 aa), CAL7507_RS25330 (WP_015131335.1, 326 aa)
  5-(carboxymethyl)uridine(34) in tRNA + S-adenosyl-L-methionine = 5-(2-methoxy-2-oxoethyl)uridine(34) in tRNA + S-adenosyl-L-homocysteine
- TrmA, tRNA/tmRNA/rRNA uracil-C5-methylase, TrmA/RlmC/RlmD family (COG2265; EC 2.1.1.35;EC 2.1.1.189;EC 2.1.1.190): CAL7507_RS23410 (WP_015130966.1, 455 aa), CAL7507_RS25730 (WP_201447861.1, 269 aa)
  uridine(54) in tRNA + S-adenosyl-L-methionine = 5-methyluridine(54) in tRNA + S-adenosyl-L-homocysteine + H(+); uridine(747) in 23S rRNA + S-adenosyl-L-methionine = 5-methyluridine(747) in 23S rRNA + S-adenosyl-L-homocysteine + H(+); uridine(1939) in 23S rRNA + S-adenosyl-L-methionine = 5-methyluridine(1939) in 23S rRNA + S-adenosyl-L-homocysteine + H(+)
- TrmFO, Folate-dependent tRNA-U54 methylase TrmFO/GidA (COG1206; EC 2.1.1.74): CAL7507_RS20315 (WP_015130369.1, 438 aa)
  (1) uridine(54) in tRNA + (6R)-5,10-methylene-5,6,7,8-tetrahydrofolate + NADH + H(+) = 5-methyluridine(54) in tRNA + (6S)-5,6,7,8-tetrahydrofolate + NAD(+). (2) uridine(54) in tRNA + (6R)-5,10-methylene-5,6,7,8-tetrahydrofolate + NADPH + H(+) = 5-methyluridine(54) in tRNA + (6S)-5,6,7,8-tetrahydrofolate + NADP(+)
- TrmJ, tRNA-C32,U32 (ribose-2'-O)-methylase TrmJ or a related methyltransferase (COG0565; EC 2.1.1.200): CAL7507_RS10850 (WP_015128520.1, 252 aa)
  (1) cytidine(32) in tRNA + S-adenosyl-L-methionine = 2'-O-methylcytidine(32) in tRNA + S-adenosyl-L-homocysteine + H(+). (2) uridine(32) in tRNA + S-adenosyl-L-methionine = 2'-O-methyluridine(32) in tRNA + S-adenosyl-L-homocysteine + H(+)
- Dcm, tRNA-C38 C5-methylase DNMT2/TRDMT1 (COG0270; EC 2.1.1.204): CAL7507_RS02915 (WP_015126927.1, 328 aa), CAL7507_RS12205 (WP_015128782.1, 413 aa), CAL7507_RS13470 (WP_015129026.1, 432 aa), CAL7507_RS16145 (WP_015129551.1, 172 aa), CAL7507_RS17315 (WP_042342240.1, 414 aa), CAL7507_RS26820 (WP_015131626.1, 657 aa)
  cytidine(38) in tRNA + S-adenosyl-L-methionine = 5-methylcytidine(38) in tRNA + S-adenosyl-L-homocysteine + H(+)
- CmoM, tRNA-U34 5-carboxymethoxyuridine methylase CmoM (COG2227; EC:2.1.1.-): CAL7507_RS01545 (WP_015126654.1, 284 aa), CAL7507_RS02415 (WP_015126826.1, 394 aa), CAL7507_RS02700 (WP_015126881.1, 308 aa), CAL7507_RS05970 (WP_015127548.1, 273 aa), CAL7507_RS09850 (WP_015128314.1, 234 aa), CAL7507_RS09865 (WP_015128317.1, 255 aa), CAL7507_RS11135 (WP_160166329.1, 281 aa), CAL7507_RS13920 (WP_015129111.1, 223 aa), CAL7507_RS23785 (WP_015131043.1, 247 aa), CAL7507_RS25785 (WP_015131429.1, 289 aa), CAL7507_RS26010 (WP_015131470.1, 331 aa), CAL7507_RS26755 (WP_015131616.1, 228 aa), CAL7507_RS28720 (WP_015132005.1, 305 aa)
- TapT, tRNA-U47 aminocarboxypropyltransferase TapT (COG1187; EC:2.5.1.25): CAL7507_RS03995 (WP_015127141.1, 271 aa), CAL7507_RS26080 (WP_042342526.1, 204 aa)
  a uridine in tRNA + S-adenosyl-L-methionine = a 3-[(3S)-3-amino-3-carboxypropyl]uridine in tRNA + S-methyl-5'-thioadenosine + H(+)
- TrmL, tRNA(Leu) C34 or U34 (ribose-2'-O)-methylase TrmL, contains SPOUT domain (COG0219; EC 2.1.1.207): CAL7507_RS14445 (WP_015129212.1, 153 aa)
  (1) cytidine(34) in tRNA + S-adenosyl-L-methionine = 2'-O-methylcytidine(34) in tRNA + S-adenosyl-L-homocysteine + H(+). (2) 5-carboxymethylaminomethyluridine(34) in tRNA(Leu) + S-adenosyl-L-methionine = 5-carboxymethylaminomethyl-2'-O-methyluridine(34) in tRNA(Leu) + S-adenosyl-L-homocysteine + H(+)
- TrmR, tRNA 5-hydroxyU34 O-methylase TrmR/YrrM (COG4122; EC 2.1.1.-): CAL7507_RS00945 (WP_015126535.1, 234 aa), CAL7507_RS01930 (WP_015126733.1, 223 aa), CAL7507_RS02745 (WP_015126891.1, 221 aa), CAL7507_RS16050 (WP_015129530.1, 220 aa), CAL7507_RS25755 (WP_015131423.1, 244 aa)
- TruA, tRNA-U38,U39,U40 pseudouridine synthase TruA (COG0101; EC 5.4.99.12): CAL7507_RS16890 (WP_015129699.1, 284 aa)
  uridine(38/39/40) in tRNA = pseudouridine(38/39/40) in tRNA
- TruB, tRNA-U55 pseudouridine synthase TruB (COG0130; EC 5.4.99.25): CAL7507_RS06715 (WP_015127693.1, 293 aa)
  uridine(55) in tRNA = pseudouridine(55) in tRNA
Not found in this genome: TcdA (COG1179), Bud32 (COG3642), Pcc1 (COG2892), Trm11 (COG1041), CCA1 (COG1746), Cgi121 (COG1617), Gcd14 (COG2519), Pus10 (COG1258), SEN2 (COG1676), SelU (COG2603), Tan1 (COG1818), TiaS (COG1571), TmcA (COG1444), TmcAL (COG1323), Trl1 (COG5324), Trm5 (COG2520), Trm7 (COG0293), CmoB (COG0500), TrmK (COG2384), TrmN6 (COG4123), TrmO (COG1720), TrmY (COG1901), Trm1 (COG1867), Trm10 (COG2419), Trm14 (COG0116), TruD (COG0585), Tyw1 (COG0731), Tyw3 (COG1590),  (COG2117)

Pathway or system: tRNA modification.
